Coenzyme metabolism > chlorophyll metabolism > chlorophyll biosynthesis > protochlorophyllide oxidoreductase (POR) activities > light-dependent POR
Helianthus annuus, MapMan bin assignment (PLAZA 5.0)

Identifier: 7.13.1.4.1
Parent bin: Coenzyme metabolism > chlorophyll metabolism > chlorophyll biosynthesis > protochlorophyllide oxidoreductase (POR) activities

Genes assigned to this bin (5):
HanXRQChr05g0156741, HanXRQChr09g0260041, HanXRQChr11g0328371, HanXRQChr17g0542671, HanXRQChr17g0542691
